Organism: Nitrospira lenta. Proteins placed by automatic annotation (unreviewed entries).

Sub-pathway: UDP-N-acetyl-alpha-D-glucosamine from N-acetyl-alpha-D-glucosamine 1-phosphate
Step 1 of 1: UDP-N-acetylglucosamine diphosphorylase (EC 2.7.7.23); glucosamine-1-phosphate N-acetyltransferase (EC 2.3.1.157). Genes: glmU (NITLEN_40017, A0A330L9E4)
  N-acetyl-alpha-D-glucosamine 1-phosphate + UTP + H(+) = UDP-N-acetyl-alpha-D-glucosamine + diphosphate [RHEA:13509]
  alpha-D-glucosamine 1-phosphate + acetyl-CoA = N-acetyl-alpha-D-glucosamine 1-phosphate + CoA + H(+) [RHEA:13725]

Pathway: UDP-N-acetyl-alpha-D-glucosamine biosynthesis (nucleotide-sugar biosynthesis) in Nitrospira lenta.
